Proline biosynthesis in Rufibacter tibetensis 1351

Genome GCF_001310085.1 (Bacteroidota); 3 of 4 orthologous groups present.

- ProB, Glutamate 5-kinase (COG0263; EC 2.7.2.11): DC20_RS18195 (WP_062545133.1, 363 aa)
  L-glutamate + ATP = L-glutamyl 5-phosphate + ADP
- ProA, Gamma-glutamyl phosphate reductase (COG0014; EC 1.2.1.41): DC20_RS18200 (WP_062545134.1, 416 aa)
  L-glutamate 5-semialdehyde + phosphate + NADP(+) = L-glutamyl 5-phosphate + NADPH + H(+)
- ProC, Pyrroline-5-carboxylate reductase (COG0345; EC 1.5.1.2): DC20_RS12480 (WP_062544131.1, 273 aa)
  (1) L-proline + NAD(+) = (S)-1-pyrroline-5-carboxylate + NADH + 2 H(+). (2) L-proline + NADP(+) = (S)-1-pyrroline-5-carboxylate + NADPH + 2 H(+)
Not found in this genome: OCDMu (COG2423)
